Organism: Paraurantiacibacter namhicola. Proteins placed by automatic annotation (unreviewed entries).

Member: tRNA (guanine(46)-N(7))-methyltransferase (EC 2.1.1.33). Genes: trmB (A6F65_00230, A0A1C7D507)
  guanosine(46) in tRNA + S-adenosyl-L-methionine = N(7)-methylguanosine(46) in tRNA + S-adenosyl-L-homocysteine [RHEA:42708]

Pathway: N(7)-methylguanine-tRNA biosynthesis (trna modification) in Paraurantiacibacter namhicola.
